Organism: Musa acuminata
Source: MapMan bin assignment (PLAZA 5.0)

Genes assigned to this bin (2):
- Ma04_g22970
- Ma07_g04630

MapMan bin: RNA biosynthesis > RNA polymerase II-dependent transcription > transcription initiation > TFIIe basal transcription factor heterodimer > subunit alpha
Identifier: 15.3.3.3.1
Parent bin: RNA biosynthesis > RNA polymerase II-dependent transcription > transcription initiation > TFIIe basal transcription factor heterodimer
